One subsystem of Gut microbiome atlas model msp_0114, a genome-scale metabolic model of Bacteroides coprophilus (metagenomic species pangenome msp_0114): 3 reactions.
The model file names no subsystems; reactions are grouped by the subsystem or pathway that their identifiers have in BiGG, VMH, KEGG or MetaCyc, so a group may be only a fragment of its pathway.

- 2-Oxoglutarate + dTDP-4-amino-4,6-dideoxy-D-glucose -> L-Glutamate + dTDP-4-oxo-6-deoxy-D-glucose in the cytosol. dTDP-4-amino-4,6-dideoxy-D-glucose:2-oxoglutarate aminotransferase (EC 2.6.1.33), no gene assigned.
- 2-Oxoglutarate + dTDP-3-amino-3,6-dideoxy-D-glucose -> L-Glutamate + dTDP-3-oxo-6-deoxy-D-glucose in the cytosol. rxn04285 (EC 2.6.1.89), no gene assigned.
- 2-Oxoglutarate + dTDP-3-amino-3,4,6-trideoxy-D-glucose -> L-Glutamate + dTDP-3-oxo-4,6-dideoxy-D-glucose in the cytosol. rxn04288 (EC 2.6.1.-), no gene assigned.

Subsystem: Polyketide sugar unit biosynthesis